A KEGG organism pathway
Organism: Candidatus Rhabdochlamydia porcellionis (Prokaryotes > Bacteria > Chlamydiota > Rhabdochlamydia)
Derived from the reference map by orthology, which does not show that the pathway is active here.

Reactions
- L-Methionine => S-Adenosyl-L-methionine. Orthophosphate + Diphosphate + S-Adenosyl-L-methionine <=> ATP + L-Methionine + H2O (R00177, EC 2.5.1.6). Catalysed by S-adenosylmethionine synthetase: RHAB15C_0000278.
- S-Adenosyl-L-methionine => S-Adenosylmethioninamine. S-Adenosyl-L-methionine + H+ <=> S-Adenosylmethioninamine + CO2 (R00178, EC 4.1.1.50). Catalysed by S-adenosylmethionine decarboxylase: RHAB15C_0000163.
- S-Adenosylmethioninamine => 5'-Methylthioadenosine. S-Adenosylmethioninamine + Putrescine <=> 5'-Methylthioadenosine + Spermidine (R01920, EC 2.5.1.16). Catalysed by spermidine synthase: RHAB15C_0000162.
- 5'-Methylthioadenosine => S-Methyl-5-thio-D-ribose 1-phosphate. 5'-Methylthioadenosine + Orthophosphate <=> Adenine + S-Methyl-5-thio-D-ribose 1-phosphate (R01402, EC 2.4.2.28). Catalysed by purine-nucleoside/S-methyl-5'-thioadenosine phosphorylase / adenosine deaminase: RHAB15C_0001215.
- 4-Methylthio-2-oxobutanoic acid => L-Methionine. 4-Methylthio-2-oxobutanoic acid + L-Glutamate <=> L-Methionine + 2-Oxoglutarate (R07396, EC 2.6.1.57). Catalysed by aromatic-amino-acid transaminase: RHAB15C_0000038.
- L-Aspartate => 4-Phospho-L-aspartate. ATP + L-Aspartate <=> ADP + 4-Phospho-L-aspartate (R00480, EC 2.7.2.4). Catalysed by aspartate kinase: RHAB15C_0000930.
- 4-Phospho-L-aspartate => L-Aspartate 4-semialdehyde. L-Aspartate 4-semialdehyde + Orthophosphate + NADP+ <=> 4-Phospho-L-aspartate + NADPH + H+ (R02291, EC 1.2.1.11). Catalysed by aspartate-semialdehyde dehydrogenase: RHAB15C_0001132.
- 2-Oxobutanoate <=> (S)-2-Aminobutanoate. (S)-2-Aminobutanoate + 2-Oxoglutarate <=> 2-Oxobutanoate + L-Glutamate (R10991, EC 2.6.1.42). Catalysed by branched-chain amino acid aminotransferase: RHAB15C_0001116.
- (2R)-3-Sulfolactate <=> 3-Sulfopyruvate. (2R)-3-Sulfolactate + NAD+ <=> 3-Sulfopyruvate + NADH + H+ (R07136, EC 1.1.1.37). Catalysed by malate dehydrogenase: RHAB15C_0000902.

Compounds on the reference map, across all species
S-Adenosyl-L-methionine; S-Adenosyl-L-homocysteine; Pyruvate; L-Alanine; L-Aspartate; Glutathione; Sulfate; L-Serine; L-Methionine; Sulfite; L-Cysteine; 2-Oxobutanoate; L-Homocysteine; 5'-Methylthioadenosine; 3-Phospho-D-glycerate; L-Homoserine; Hydrogen sulfide; Methanethiol; L-Aspartate 4-semialdehyde; L-Cystine; L-Cysteate; 3-Sulfino-L-alanine; D-Cysteine; Mercaptopyruvate; O-Acetyl-L-serine; O-Phospho-L-serine; O-Acetyl-L-homoserine; O-Phospho-L-homoserine; O-Succinyl-L-homoserine; S-Adenosylmethioninamine; 4-Methylthio-2-oxobutanoic acid; 1-Aminocyclopropane-1-carboxylate; L-Homocystine; Thiocysteine; Dehydroalanine; L-Cystathionine; (S)-2-Aminobutanoate; L-Methionine S-oxide; 4-Phospho-L-aspartate; 5-Methylthio-D-ribose; N-Formylmethionine; 3-Phosphonooxypyruvate; S-Inosyl-L-homocysteine; S-Ribosyl-L-homocysteine; S-Methyl-5-thio-D-ribose 1-phosphate; S-Methyl-5-thio-D-ribulose 1-phosphate; Nicotianamine; Aminoacyl-L-methionine; S-Glutathionyl-L-cysteine; 3-Sulfinylpyruvate; 3-Sulfopyruvate; 3-Mercaptolactate; S-Sulfo-L-cysteine; Ethylene; 3-(Methylthio)propanoate; Sulfur dioxide; 1-Deoxy-D-xylulose 5-phosphate; HSO3-; (S)-3-Sulfolactate; (2R)-3-Sulfolactate; 1,2-Dihydroxy-5-(methylthio)pent-1-en-3-one; 2,3-Diketo-5-methylthiopentyl-1-phosphate; 2-Hydroxy-3-keto-5-methylthiopentenyl-1-phosphate; N-Acyl-L-homoserine lactone; 5'-S-Methyl-5'-thioinosine; gamma-L-Glutamyl-L-2-aminobutyrate; Ophthalmate; S-Methyl-1-thio-D-xylulose 5-phosphate

This pathway is Cysteine and methionine metabolism - Candidatus Rhabdochlamydia porcellionis.
KEGG pathway rpor00270
Class: Metabolism > Amino acid metabolism

Cysteine and methionine are sulfur-containing amino acids. Cysteine is synthesized from serine through different pathways in different organism groups. In bacteria and plants, cysteine is converted from serine (via acetylserine) by transfer of hydrogen sulfide. In animals, methionine-derived homocysteine is used as sulfur source and its condensation product with serine (cystathionine) is converted to cysteine. Cysteine is metabolized to pyruvate in multiple routes. Methionine is an essential amino acid, which animals cannot synthesize. In bacteria and plants, methionine is synthesized from aspartate. S-Adenosylmethionine (SAM), synthesized from methionine and ATP, is a methyl group donor in many important transfer reactions including DNA methylation for regulation of gene expression. SAM may also be used to regenerate methionine in the methionine salvage pathway.

Related pathways
- Glycolysis / Gluconeogenesis; Alanine, aspartate and glutamate metabolism; Glycine, serine and threonine metabolism; Valine, leucine and isoleucine biosynthesis; Glutathione metabolism; Pyruvate metabolism; Propanoate metabolism; Pantothenate and CoA biosynthesis; Terpenoid backbone biosynthesis; Sulfur metabolism
